# Secondary metabolism > terpenoids > methylerythritol phosphate (MEP) pathway

Organism: Spirodela polyrhiza
Source: MapMan bin assignment (PLAZA 5.0)

Secondary metabolism > terpenoids > methylerythritol phosphate (MEP) pathway > 1-deoxy-d-xylulose 5-phosphate import (1):
- Spipo3G0108700

Secondary metabolism > terpenoids > methylerythritol phosphate (MEP) pathway > 1-deoxy-D-xylulose 5-phosphate synthase (DXS) (2):
- Spipo27G0018400
- Spipo6G0007000

Secondary metabolism > terpenoids > methylerythritol phosphate (MEP) pathway > 1-deoxy-D-xylulose 5-phosphate reductase (DXR) (1):
- Spipo0G0070700

Secondary metabolism > terpenoids > methylerythritol phosphate (MEP) pathway > 4-diphosphocytidyl-2-C-methyl-D-erythritol synthase (1):
Spipo7G0054100

Secondary metabolism > terpenoids > methylerythritol phosphate (MEP) pathway > 4-diphosphocytidyl-2-C-methyl-D-erythritol kinase (1):
- Spipo6G0012200

Secondary metabolism > terpenoids > methylerythritol phosphate (MEP) pathway > 2-C-methyl-D-erythritol 2,4-cyclodiphosphate synthase (1):
- Spipo11G0017400

Secondary metabolism > terpenoids > methylerythritol phosphate (MEP) pathway > 4-hydroxy-3-methylbut-2-enyl diphosphate synthase (1):
Spipo1G0001200

Secondary metabolism > terpenoids > methylerythritol phosphate (MEP) pathway > 4-hydroxy-3-methylbut-2-enyl diphosphate reductase (2):
Spipo2G0114700 Spipo3G0111700

Identifier: 9.1.2
Parent bin: Secondary metabolism > terpenoids
Child terms with annotated genes: Secondary metabolism > terpenoids > methylerythritol phosphate (MEP) pathway > 1-deoxy-d-xylulose 5-phosphate import (1); Secondary metabolism > terpenoids > methylerythritol phosphate (MEP) pathway > 1-deoxy-D-xylulose 5-phosphate synthase (DXS) (2); Secondary metabolism > terpenoids > methylerythritol phosphate (MEP) pathway > 1-deoxy-D-xylulose 5-phosphate reductase (DXR) (1); Secondary metabolism > terpenoids > methylerythritol phosphate (MEP) pathway > 4-diphosphocytidyl-2-C-methyl-D-erythritol synthase (1); Secondary metabolism > terpenoids > methylerythritol phosphate (MEP) pathway > 4-diphosphocytidyl-2-C-methyl-D-erythritol kinase (1); Secondary metabolism > terpenoids > methylerythritol phosphate (MEP) pathway > 2-C-methyl-D-erythritol 2,4-cyclodiphosphate synthase (1); Secondary metabolism > terpenoids > methylerythritol phosphate (MEP) pathway > 4-hydroxy-3-methylbut-2-enyl diphosphate synthase (1); Secondary metabolism > terpenoids > methylerythritol phosphate (MEP) pathway > 4-hydroxy-3-methylbut-2-enyl diphosphate reductase (2)
